Organism: Populus trichocarpa
Source: MapMan bin assignment (PLAZA 5.0)

Genes assigned to this bin (3):
- LOC7478863 (probable protein disulfide-isomerase A6)
- LOC7491269 (probable protein disulfide-isomerase A6)
- LOC7491175 (protein disulfide-isomerase 5-1)

MapMan bin: Protein modification > cysteine disulfide formation > endoplasmic reticulum > protein disulfide isomerase (PDI-A)
Identifier: 18.12.1.5
Parent bin: Protein modification > cysteine disulfide formation > endoplasmic reticulum
